Valine, leucine and isoleucine degradation in unclassified Parabacteroides (metagenomic species pangenome msp_0156)
Subsystem of Gut microbiome atlas model msp_0156, a genome-scale metabolic model of unclassified Parabacteroides (metagenomic species pangenome msp_0156). It holds 14 reactions.
The model file names no subsystems; reactions are grouped by the subsystem or pathway that their identifiers have in BiGG, VMH, KEGG or MetaCyc, so a group may be only a fragment of its pathway.

1. (R)-2-Methyl-3-oxopropanoyl-CoA CoA-carbonylmutase (rxn00602), EC 5.4.99.2
   L-methylmalonyl-CoA <=> Succinyl-CoA  (cytosol)

2. L-Leucine:2-oxoglutarate aminotransferase (rxn00806), EC 2.6.1.42, 2.6.1.6, 2.6.1.67
   2-Oxoglutarate + L-Leucine <=> L-Glutamate + 4MOP  (cytosol)

3. L-Valine:2-oxoglutarate aminotransferase (rxn00903), EC 2.6.1.42, 2.6.1.6
   2-Oxoglutarate + L-Valine <=> L-Glutamate + 3-Methyl-2-oxobutanoate  (cytosol)

4. L-Isoleucine:2-oxoglutarate aminotransferase (rxn01575), EC 2.6.1.42
   2-Oxoglutarate + L-Isoleucine <=> L-Glutamate + 3MOP  (cytosol)

5. rxn07434, EC 1.2.4.4
   TPP + H+ + 3MOP => CO2 + 2-Methyl-1-hydroxybutyl-TPP  (cytosol)

6. rxn07435, EC 1.2.4.4
   Lipoamide + 2-Methyl-1-hydroxybutyl-TPP => TPP + S-(2-Methylbutanoyl)-dihydrolipoamide-E  (cytosol)

7. rxn07430, EC 1.2.4.4
   TPP + H+ + 3-Methyl-2-oxobutanoate => CO2 + 2-Methyl-1-hydroxypropyl-TPP  (cytosol)

8. rxn07431, EC 1.2.4.4
   Lipoamide + 2-Methyl-1-hydroxypropyl-TPP => TPP + S-(2-Methylpropionyl)-dihydrolipoamide  (cytosol)

9. rxn07432, EC 1.2.4.4
   TPP + H+ + 4MOP => CO2 + 3-Methyl-1-hydroxybutyl-TPP  (cytosol)

10. rxn07433, EC 1.2.4.4
   Lipoamide + 3-Methyl-1-hydroxybutyl-TPP => TPP + S-(3-Methylbutanoyl)-dihydrolipoamide-E  (cytosol)

11. Propanoyl-CoA:carbon-dioxide ligase (ADP-forming) (rxn01355), EC 6.4.1.3
   ATP + Propionyl-CoA + H2CO3 => ADP + Phosphate + H+ + D-methylmalonyl-CoA  (cytosol)

12. (R)-2-Methyl-3-oxopropanoyl-CoA 2-epimerase (rxn01996), EC 5.1.99.1
   L-methylmalonyl-CoA <=> D-methylmalonyl-CoA  (cytosol)

13. 3-Methylbutanoyl-CoA:(acceptor) 2,3-oxidoreductase (rxn02866), EC 1.3.99.3, 1.3.99.10
   FADH2 + Dimethylacryloyl-CoA => FAD + Isovaleryl-CoA  (cytosol)

14. 3-Methylcrotonoyl-CoA:carbon-dioxide ligase (ADP-forming) (rxn02889), EC 6.4.1.4
   ATP + H2CO3 + Dimethylacryloyl-CoA <=> ADP + Phosphate + H+ + 3-Methylglutaconyl-CoA  (cytosol)